A KEGG organism pathway
Organism: Cryptococcus gattii (Eukaryotes > Fungi > Basidiomycetes > Tremellomycetes)
Derived from the reference map by orthology, which does not show that the pathway is active here.

## Reaction sequence 1
1. L-Serine + L-Homocysteine => L-Cystathionine. L-Serine + L-Homocysteine <=> L-Cystathionine + H2O (R01290, EC 4.2.1.22). Catalysed by cystathionine beta-synthase: CGB_A6640W.
2. L-Cystathionine <=> L-Cysteine. L-Cystathionine + H2O <=> L-Cysteine + Ammonia + 2-Oxobutanoate (R01001, EC 4.4.1.1). Catalysed by cystathionine gamma-lyase: CGB_N2470C.

## Reaction sequence 2 (genes listed for only part of it)
1. L-Aspartate => 4-Phospho-L-aspartate. ATP + L-Aspartate <=> ADP + 4-Phospho-L-aspartate (R00480, EC 2.7.2.4). Catalysed by aspartate kinase: CGB_H3050C.
2. 4-Phospho-L-aspartate => L-Aspartate 4-semialdehyde. L-Aspartate 4-semialdehyde + Orthophosphate + NADP+ <=> 4-Phospho-L-aspartate + NADPH + H+ (R02291, EC 1.2.1.11). Catalysed by aspartate-semialdehyde dehydrogenase: CGB_B3040C.
3. L-Aspartate 4-semialdehyde <=> L-Homoserine. L-Homoserine + NAD+ <=> L-Aspartate 4-semialdehyde + NADH + H+ (R01773, EC 1.1.1.3). Catalysed by homoserine dehydrogenase: CGB_I2690W. Alternatively: L-Homoserine + NADP+ <=> L-Aspartate 4-semialdehyde + NADPH + H+ (R01775, EC 1.1.1.3). Catalysed by homoserine dehydrogenase: CGB_I2690W.
4. L-Homoserine <=> O-Succinyl-L-homoserine. Succinyl-CoA + L-Homoserine <=> CoA + O-Succinyl-L-homoserine (R01777, EC 2.3.1.46). Catalysed by homoserine O-acetyltransferase/O-succinyltransferase: CGB_D2090W.
5. O-Succinyl-L-homoserine => L-Cystathionine. O-Succinyl-L-homoserine + L-Cysteine <=> L-Cystathionine + Succinate (R03260, EC 2.5.1.48). Catalysed by cystathionine gamma-synthase: CGB_C1710W.
6. From the product of step 3: L-Homoserine => O-Phospho-L-homoserine. ATP + L-Homoserine <=> ADP + O-Phospho-L-homoserine (R01771, EC 2.7.1.39). Catalysed by homoserine kinase: CGB_H5320C.
7. O-Phospho-L-homoserine => L-Cystathionine. Reaction R13363. No gene is listed for this step.
8. L-Cystathionine => L-Homocysteine. Reaction R01286. No gene is listed for this step.
9. L-Homocysteine => L-Methionine. 5-Methyltetrahydropteroyltri-L-glutamate + L-Homocysteine <=> Tetrahydropteroyltri-L-glutamate + L-Methionine (R04405, EC 2.1.1.14). Catalysed by 5-methyltetrahydropteroyltriglutamate--homocysteine methyltransferase: CGB_K1510C.

## Reaction sequence 3 (genes listed for only part of it)
1. L-Methionine => S-Adenosyl-L-methionine. Orthophosphate + Diphosphate + S-Adenosyl-L-methionine <=> ATP + L-Methionine + H2O (R00177, EC 2.5.1.6). Catalysed by S-adenosylmethionine synthetase: CGB_A4140C, CGB_B5250W.
2. S-Adenosyl-L-methionine => S-Adenosylmethioninamine. S-Adenosyl-L-methionine + H+ <=> S-Adenosylmethioninamine + CO2 (R00178, EC 4.1.1.50). Catalysed by S-adenosylmethionine decarboxylase: CGB_B0140C.
3. S-Adenosylmethioninamine => 5'-Methylthioadenosine. S-Adenosylmethioninamine + Putrescine <=> 5'-Methylthioadenosine + Spermidine (R01920, EC 2.5.1.16). Catalysed by spermidine synthase / saccharopine dehydrogenase (NADP+, L-glutamate-forming): CGB_G5220C.
4. 5'-Methylthioadenosine => 5-Methylthio-D-ribose. Reaction R01401. No gene is listed for this step.
5. 5-Methylthio-D-ribose => S-Methyl-5-thio-D-ribose 1-phosphate. Reaction R04143. No gene is listed for this step.
- Alternative to steps 4-5: 5'-Methylthioadenosine => S-Methyl-5-thio-D-ribose 1-phosphate. 5'-Methylthioadenosine + Orthophosphate <=> Adenine + S-Methyl-5-thio-D-ribose 1-phosphate (R01402, EC 2.4.2.28). Catalysed by 5'-methylthioadenosine phosphorylase: CGB_B1740C.
6. S-Methyl-5-thio-D-ribose 1-phosphate <=> S-Methyl-5-thio-D-ribulose 1-phosphate (R04420, EC 5.3.1.23). Catalysed by methylthioribose-1-phosphate isomerase: methylthioribose-1-phosphate isomerase (CGB_H5480C).
7. S-Methyl-5-thio-D-ribulose 1-phosphate => 2,3-Diketo-5-methylthiopentyl-1-phosphate. S-Methyl-5-thio-D-ribulose 1-phosphate <=> 2,3-Diketo-5-methylthiopentyl-1-phosphate + H2O (R07392, EC 4.2.1.109). Catalysed by methylthioribulose-1-phosphate dehydratase: CGB_L2720C.
8. 2,3-Diketo-5-methylthiopentyl-1-phosphate => 2-Hydroxy-3-keto-5-methylthiopentenyl-1-phosphate. Reaction R07393. No gene is listed for this step.
9. 2-Hydroxy-3-keto-5-methylthiopentenyl-1-phosphate => 1,2-Dihydroxy-5-(methylthio)pent-1-en-3-one. Reaction R07394. No gene is listed for this step.
10. 1,2-Dihydroxy-5-(methylthio)pent-1-en-3-one => 4-Methylthio-2-oxobutanoic acid. 1,2-Dihydroxy-5-(methylthio)pent-1-en-3-one + Oxygen <=> 4-Methylthio-2-oxobutanoic acid + Formate (R07364, EC 1.13.11.54). Catalysed by 1,2-dihydroxy-3-keto-5-methylthiopentene dioxygenase: CGB_I4160C.
11. 4-Methylthio-2-oxobutanoic acid => L-Methionine. Reaction R07396 or R12507. No gene is listed for this step.

## Further reactions
- S-Adenosyl-L-homocysteine => L-Homocysteine. S-Adenosyl-L-homocysteine + H2O <=> Adenosine + L-Homocysteine (R00192, EC 3.13.2.1). Catalysed by adenosylhomocysteinase: CGB_J2320C.
- S-Adenosyl-L-methionine => 1-Aminocyclopropane-1-carboxylate. S-Adenosyl-L-methionine <=> 1-Aminocyclopropane-1-carboxylate + 5'-Methylthioadenosine (R00179, EC 4.4.1.14). Catalysed by 1-aminocyclopropane-1-carboxylate synthase: CGB_K1750C.
- O-Acetyl-L-serine + Hydrogen sulfide => L-Cysteine. O-Acetyl-L-serine + Hydrogen sulfide <=> L-Cysteine + Acetate (R00897, EC 2.5.1.47). Catalysed by cysteine synthase: CGB_D1110W, CGB_L3200W.
- 1,2-Dihydroxy-5-(methylthio)pent-1-en-3-one => 3-(Methylthio)propanoate. 1,2-Dihydroxy-5-(methylthio)pent-1-en-3-one + Oxygen <=> 3-(Methylthio)propanoate + Formate + CO (R07363, EC 1.13.11.53). Catalysed by 1,2-dihydroxy-3-keto-5-methylthiopentene dioxygenase: CGB_I4160C.
- L-Homocysteine => L-Methionine. S-Methyl-L-methionine + L-Homocysteine <=> 2 L-Methionine (R11063, EC 2.1.1.10). Catalysed by homocysteine S-methyltransferase: CGB_I3420C.
- L-Homoserine => O-Acetyl-L-homoserine. Acetyl-CoA + L-Homoserine <=> CoA + O-Acetyl-L-homoserine (R01776, EC 2.3.1.31). Catalysed by homoserine O-acetyltransferase/O-succinyltransferase: CGB_D2090W.
- O-Acetyl-L-homoserine => L-Homocysteine. O-Acetyl-L-homoserine + Thiosulfate + Thioredoxin + H+ <=> L-Homocysteine + Sulfite + Thioredoxin disulfide + Acetate (R02026). Catalysed by cystathionine gamma-synthase: CGB_C1710W.
- O-Acetyl-L-homoserine => L-Cystathionine. O-Acetyl-L-homoserine + L-Cysteine <=> L-Cystathionine + Acetate (R03217, EC 2.5.1.48). Catalysed by cystathionine gamma-synthase: CGB_C1710W.
- O-Succinyl-L-homoserine => 2-Oxobutanoate. O-Succinyl-L-homoserine + H2O <=> 2-Oxobutanoate + Succinate + Ammonia (R00999, EC 2.5.1.48). Catalysed by cystathionine gamma-synthase: CGB_C1710W.
- 2-Oxobutanoate <=> (S)-2-Aminobutanoate. (S)-2-Aminobutanoate + 2-Oxoglutarate <=> 2-Oxobutanoate + L-Glutamate (R10991, EC 2.6.1.42). Catalysed by branched-chain amino acid aminotransferase: CGB_L3730W, CGB_N1380W.
- (S)-2-Aminobutanoate => gamma-L-Glutamyl-L-2-aminobutyrate. ATP + L-Glutamate + (S)-2-Aminobutanoate <=> ADP + Orthophosphate + gamma-L-Glutamyl-L-2-aminobutyrate (R10993, EC 6.3.2.2). Catalysed by glutamate---cysteine ligase catalytic subunit: CGB_N0280C.
- gamma-L-Glutamyl-L-2-aminobutyrate => Ophthalmate. ATP + gamma-L-Glutamyl-L-2-aminobutyrate + Glycine <=> ADP + Orthophosphate + Ophthalmate (R10994, EC 6.3.2.3). Catalysed by glutathione synthase: CGB_D8740C.
- O-Succinyl-L-homoserine => L-Homocysteine. O-Succinyl-L-homoserine + Hydrogen sulfide <=> L-Homocysteine + Succinate (R01288, EC 2.5.1.48). Catalysed by cystathionine gamma-synthase: CGB_C1710W.
- L-Cysteine <=> Pyruvate. L-Cysteine + H2O <=> Hydrogen sulfide + Pyruvate + Ammonia (R00782, EC 4.4.1.1). Catalysed by cystathionine gamma-lyase: CGB_N2470C.
- 3-Sulfino-L-alanine => 3-Sulfinylpyruvate. 3-Sulfino-L-alanine + 2-Oxoglutarate <=> 3-Sulfinylpyruvate + L-Glutamate (R02619, EC 2.6.1.1). Catalysed by aspartate aminotransferase, mitochondrial: CGB_E2270W, CGB_M0340W, CGB_M1170C.
- Mercaptopyruvate => Pyruvate. Mercaptopyruvate + Thioredoxin <=> Hydrogen sulfide + Pyruvate + Thioredoxin disulfide (R03105, EC 2.8.1.2). Catalysed by thiosulfate/3-mercaptopyruvate sulfurtransferase: CGB_D6400W.
- L-Cysteine <=> Mercaptopyruvate. L-Cysteine + 2-Oxoglutarate <=> Mercaptopyruvate + Glutamate (R00896, EC 2.6.1.1). Catalysed by aspartate aminotransferase, mitochondrial: CGB_E2270W, CGB_M0340W, CGB_M1170C.
- L-Cysteate <=> 3-Sulfopyruvate. L-Cysteate + 2-Oxoglutarate <=> 3-Sulfopyruvate + L-Glutamate (R02433, EC 2.6.1.1). Catalysed by aspartate aminotransferase, mitochondrial: CGB_E2270W, CGB_M0340W, CGB_M1170C.
- L-Cystine => Thiocysteine. L-Cystine + H2O <=> Pyruvate + Ammonia + Thiocysteine (R02408, EC 4.4.1.1). Catalysed by cystathionine gamma-lyase: CGB_N2470C.
- L-Serine => Dehydroalanine. L-Serine <=> Dehydroalanine + H2O (R00590, EC 4.3.1.17). Catalysed by L-serine/L-threonine ammonia-lyase: CGB_E3180C, CGB_K4320W.
- O-Phospho-L-serine <=> 3-Phosphonooxypyruvate. O-Phospho-L-serine + 2-Oxoglutarate <=> 3-Phosphonooxypyruvate + L-Glutamate (R04173, EC 2.6.1.52). Catalysed by phosphoserine aminotransferase: CGB_L0380W.
- 3-Phosphonooxypyruvate <=> 3-Phospho-D-glycerate. 3-Phospho-D-glycerate + NAD+ <=> 3-Phosphonooxypyruvate + NADH + H+ (R01513, EC 1.1.1.95). Catalysed by D-3-phosphoglycerate dehydrogenase / 2-oxoglutarate reductase: CGB_A8620C.
- O-Phospho-L-serine => L-Cysteine. O-Phospho-L-serine + Hydrogen sulfide <=> L-Cysteine + Orthophosphate (R07274, EC 2.5.1.47). Catalysed by cysteine synthase: CGB_D1110W, CGB_L3200W.
- L-Methionine S-oxide => L-Methionine. L-Methionine + Thioredoxin disulfide + H2O <=> L-Methionine S-oxide + Thioredoxin (R02025, EC 1.8.4.14). Catalysed by L-methionine (R)-S-oxide reductase: CGB_N1510C.
- (2R)-3-Sulfolactate <=> 3-Sulfopyruvate. (2R)-3-Sulfolactate + NAD+ <=> 3-Sulfopyruvate + NADH + H+ (R07136, EC 1.1.1.37). Catalysed by malate dehydrogenase: CGB_G1590C, CGB_G2280C.

## Other genes on the map
- aromatic aminotransferase (CGB_A3370W): Aro8p [K00838; EC 2.6.1.57, 2.6.1.39, 2.6.1.27, 2.6.1.5]

## Compounds on the reference map, across all species
S-Adenosyl-L-methionine; S-Adenosyl-L-homocysteine; Pyruvate; L-Alanine; L-Aspartate; Glutathione; Sulfate; L-Serine; L-Methionine; Sulfite; L-Cysteine; 2-Oxobutanoate; L-Homocysteine; 5'-Methylthioadenosine; 3-Phospho-D-glycerate; L-Homoserine; Hydrogen sulfide; Methanethiol; L-Aspartate 4-semialdehyde; L-Cystine; L-Cysteate; 3-Sulfino-L-alanine; D-Cysteine; Mercaptopyruvate; O-Acetyl-L-serine; O-Phospho-L-serine; O-Acetyl-L-homoserine; O-Phospho-L-homoserine; O-Succinyl-L-homoserine; S-Adenosylmethioninamine; 4-Methylthio-2-oxobutanoic acid; 1-Aminocyclopropane-1-carboxylate; L-Homocystine; Thiocysteine; Dehydroalanine; L-Cystathionine; (S)-2-Aminobutanoate; L-Methionine S-oxide; 4-Phospho-L-aspartate; 5-Methylthio-D-ribose; N-Formylmethionine; 3-Phosphonooxypyruvate; S-Inosyl-L-homocysteine; S-Ribosyl-L-homocysteine; S-Methyl-5-thio-D-ribose 1-phosphate; S-Methyl-5-thio-D-ribulose 1-phosphate; Nicotianamine; Aminoacyl-L-methionine; S-Glutathionyl-L-cysteine; 3-Sulfinylpyruvate; 3-Sulfopyruvate; 3-Mercaptolactate; S-Sulfo-L-cysteine; Ethylene; 3-(Methylthio)propanoate; Sulfur dioxide; 1-Deoxy-D-xylulose 5-phosphate; HSO3-; (S)-3-Sulfolactate; (2R)-3-Sulfolactate; 1,2-Dihydroxy-5-(methylthio)pent-1-en-3-one; 2,3-Diketo-5-methylthiopentyl-1-phosphate; 2-Hydroxy-3-keto-5-methylthiopentenyl-1-phosphate; N-Acyl-L-homoserine lactone; 5'-S-Methyl-5'-thioinosine; gamma-L-Glutamyl-L-2-aminobutyrate; Ophthalmate; S-Methyl-1-thio-D-xylulose 5-phosphate

This pathway is Cysteine and methionine metabolism - Cryptococcus gattii.
KEGG pathway cgi00270
Class: Metabolism > Amino acid metabolism

Cysteine and methionine are sulfur-containing amino acids. Cysteine is synthesized from serine through different pathways in different organism groups. In bacteria and plants, cysteine is converted from serine (via acetylserine) by transfer of hydrogen sulfide. In animals, methionine-derived homocysteine is used as sulfur source and its condensation product with serine (cystathionine) is converted to cysteine. Cysteine is metabolized to pyruvate in multiple routes. Methionine is an essential amino acid, which animals cannot synthesize. In bacteria and plants, methionine is synthesized from aspartate. S-Adenosylmethionine (SAM), synthesized from methionine and ATP, is a methyl group donor in many important transfer reactions including DNA methylation for regulation of gene expression. SAM may also be used to regenerate methionine in the methionine salvage pathway.

## Modules complete in this genome
- Cysteine biosynthesis, homocysteine + serine => cysteine (M00338)

## Related pathways
- Glycolysis / Gluconeogenesis; Alanine, aspartate and glutamate metabolism; Glycine, serine and threonine metabolism; Valine, leucine and isoleucine biosynthesis; Taurine and hypotaurine metabolism; Glutathione metabolism; Pyruvate metabolism; Propanoate metabolism; Pantothenate and CoA biosynthesis; Terpenoid backbone biosynthesis; Sulfur metabolism
